Lysine biosynthesis - Corynebacterium uberis
KEGG pathway cuw00300
Organism: Corynebacterium uberis (Prokaryotes > Bacteria > Actinomycetota > Corynebacterium)
Derived from the reference map by orthology, which does not show that the pathway is active here.
Only part of this genome's gene assignments is listed here.
Class: Metabolism > Amino acid metabolism

## Lysine biosynthesis, succinyl-DAP pathway, aspartate => lysine (module M00016, complete in this genome)
(1) L-Aspartate => 4-Phospho-L-aspartate. ATP + L-Aspartate <=> ADP + 4-Phospho-L-aspartate (R00480, EC 2.7.2.4). Catalysed by aspartate kinase: LH390_00820.
(2) 4-Phospho-L-aspartate => L-Aspartate 4-semialdehyde. L-Aspartate 4-semialdehyde + Orthophosphate + NADP+ <=> 4-Phospho-L-aspartate + NADPH + H+ (R02291, EC 1.2.1.11). Catalysed by aspartate-semialdehyde dehydrogenase: LH390_00825.
(3) L-Aspartate 4-semialdehyde => (2S,4S)-4-Hydroxy-2,3,4,5-tetrahydrodipicolinate. L-Aspartate 4-semialdehyde + Pyruvate <=> (2S,4S)-4-Hydroxy-2,3,4,5-tetrahydrodipicolinate + H2O (R10147, EC 4.3.3.7). Catalysed by 4-hydroxy-tetrahydrodipicolinate synthase: dapA (LH390_06815), LH390_09830.
(4) (2S,4S)-4-Hydroxy-2,3,4,5-tetrahydrodipicolinate => 2,3,4,5-Tetrahydrodipicolinate. 2,3,4,5-Tetrahydrodipicolinate + NAD+ + H2O <=> (2S,4S)-4-Hydroxy-2,3,4,5-tetrahydrodipicolinate + NADH + H+ (R04198, EC 1.17.1.8). Catalysed by 4-hydroxy-tetrahydrodipicolinate reductase: dapB (LH390_06825). Alternatively: 2,3,4,5-Tetrahydrodipicolinate + NADP+ + H2O <=> (2S,4S)-4-Hydroxy-2,3,4,5-tetrahydrodipicolinate + NADPH + H+ (R04199, EC 1.17.1.8). Catalysed by 4-hydroxy-tetrahydrodipicolinate reductase: dapB.
(5) 2,3,4,5-Tetrahydrodipicolinate => N-Succinyl-2-L-amino-6-oxoheptanedioate. Succinyl-CoA + 2,3,4,5-Tetrahydrodipicolinate + H2O <=> CoA + N-Succinyl-2-L-amino-6-oxoheptanedioate (R04365, EC 2.3.1.117). Catalysed by 2,3,4,5-tetrahydropyridine-2,6-dicarboxylate N-succinyltransferase: dapD (LH390_04245).
(6) N-Succinyl-2-L-amino-6-oxoheptanedioate <=> N-Succinyl-LL-2,6-diaminoheptanedioate. N-Succinyl-LL-2,6-diaminoheptanedioate + 2-Oxoglutarate <=> N-Succinyl-2-L-amino-6-oxoheptanedioate + L-Glutamate (R04475, EC 2.6.1.17). Catalysed by acetylornithine/N-succinyldiaminopimelate aminotransferase: LH390_05385.
(7) N-Succinyl-LL-2,6-diaminoheptanedioate => LL-2,6-Diaminoheptanedioate. N-Succinyl-LL-2,6-diaminoheptanedioate + H2O <=> Succinate + LL-2,6-Diaminoheptanedioate (R02734, EC 3.5.1.18). Catalysed by succinyl-diaminopimelate desuccinylase: dapE (LH390_04275).
(8) LL-2,6-Diaminoheptanedioate <=> meso-2,6-Diaminoheptanedioate (R02735, EC 5.1.1.7). Catalysed by diaminopimelate epimerase: dapF (LH390_06710).
(9) meso-2,6-Diaminoheptanedioate => L-Lysine. meso-2,6-Diaminoheptanedioate <=> L-Lysine + CO2 (R00451, EC 4.1.1.20). Catalysed by diaminopimelate decarboxylase: lysA (LH390_04665).

## Further reactions
- meso-2,6-Diaminoheptanedioate => UDP-N-acetylmuramoyl-L-alanyl-gamma-D-glutamyl-meso-2,6-diaminopimelate. ATP + UDP-N-acetylmuramoyl-L-alanyl-D-glutamate + meso-2,6-Diaminoheptanedioate <=> ADP + Orthophosphate + UDP-N-acetylmuramoyl-L-alanyl-gamma-D-glutamyl-meso-2,6-diaminopimelate (R02788, EC 6.3.2.13). Catalysed by UDP-N-acetylmuramoyl-L-alanyl-D-glutamate--2,6-diaminopimelate ligase: LH390_07630.
- UDP-N-acetylmuramoyl-L-alanyl-gamma-D-glutamyl-meso-2,6-diaminopimelate => UDP-N-acetylmuramoyl-L-alanyl-D-glutamyl-6-carboxy-L-lysyl-D-alanyl-D-alanine. ATP + UDP-N-acetylmuramoyl-L-alanyl-gamma-D-glutamyl-meso-2,6-diaminopimelate + D-Alanyl-D-alanine <=> ADP + Orthophosphate + UDP-N-acetylmuramoyl-L-alanyl-D-glutamyl-6-carboxy-L-lysyl-D-alanyl-D-alanine (R04617, EC 6.3.2.10). Catalysed by UDP-N-acetylmuramoyl-tripeptide--D-alanyl-D-alanine ligase: LH390_07625.
- L-Homoserine <=> L-Aspartate 4-semialdehyde. L-Homoserine + NAD+ <=> L-Aspartate 4-semialdehyde + NADH + H+ (R01773, EC 1.1.1.3). Catalysed by homoserine dehydrogenase: LH390_04670.
- L-Homoserine <=> L-Aspartate 4-semialdehyde. L-Homoserine + NADP+ <=> L-Aspartate 4-semialdehyde + NADPH + H+ (R01775, EC 1.1.1.3). Catalysed by homoserine dehydrogenase: LH390_04670.

## Modules complete in this genome
- Lysine biosynthesis, succinyl-DAP pathway, aspartate => lysine (M00016)
